Organism: Zea mays
Source: MapMan bin assignment (MapMan store resource 537)

Protease component BRCC36 (3):
Zm00001d011244, LOC100283593, LOC100501239

Component ABRAXAS (2):
LOC103642724, LOC100277203

Component NBA1 (1):
- LOC100193132 (uncharacterized LOC100193132)

MapMan bin: DNA damage response > homologous recombination repair (HR) > BRCC regulatory holo-complex > BRCA1-A deubiquitination complex
Identifier: 14.3.1.2
Parent bin: DNA damage response > homologous recombination repair (HR) > BRCC regulatory holo-complex
Child terms with annotated genes: DNA damage response > homologous recombination repair (HR) > BRCC regulatory holo-complex > BRCA1-A deubiquitination complex > protease component BRCC36 (3); DNA damage response > homologous recombination repair (HR) > BRCC regulatory holo-complex > BRCA1-A deubiquitination complex > component ABRAXAS (2); DNA damage response > homologous recombination repair (HR) > BRCC regulatory holo-complex > BRCA1-A deubiquitination complex > component NBA1 (1)
